Organism: Mycolicibacterium chitae. Proteins placed by automatic annotation (unreviewed entries).

Sub-pathway: D-glyceraldehyde 3-phosphate and beta-D-fructose 6-phosphate from D-ribose 5-phosphate and D-xylulose 5-phosphate (non-oxidative stage)
Step 2 of 3: transaldolase (EC 2.2.1.2). Genes: tal (NCTC10485_02625, A0A3S4S9T7)
  D-sedoheptulose 7-phosphate + D-glyceraldehyde 3-phosphate = D-erythrose 4-phosphate + beta-D-fructose 6-phosphate [RHEA:17053]

Sub-pathway: D-ribulose 5-phosphate from D-glucose 6-phosphate (oxidative stage)
Step 1 of 3: glucose-6-phosphate dehydrogenase (NADP(+)) (EC 1.1.1.49); glucose-6-phosphate dehydrogenase [NAD(P)(+)] (EC 1.1.1.363). Genes: zwf2 (NCTC10485_02626, A0A448I7Q4)
  D-glucose 6-phosphate + NADP(+) = 6-phospho-D-glucono-1,5-lactone + NADPH + H(+) [RHEA:15841]
Step 2 of 3: 6-phosphogluconolactonase (EC 3.1.1.31). Genes: devB (NCTC10485_02628, A0A448I7N9)
  6-phospho-D-glucono-1,5-lactone + H2O = 6-phospho-D-gluconate + H(+) [RHEA:12556]
Step 3 of 3: phosphogluconate dehydrogenase (NADP(+)-dependent, decarboxylating) (EC 1.1.1.44). Genes: yqjI_1 (NCTC10485_02262, A0A448I621)
  6-phospho-D-gluconate + NADP(+) = D-ribulose 5-phosphate + CO2 + NADPH [RHEA:10116]

Pathway: pentose phosphate pathway (carbohydrate degradation) in Mycolicibacterium chitae.
